MapMan bin: Protein modification > lipidation > Cys-linked S-acylation
Species: Malus domestica
Database: MapMan bin assignment (PLAZA 5.0)
Identifier: 18.3.3
Parent bin: Protein modification > lipidation
Child terms with annotated genes: Protein modification > lipidation > Cys-linked S-acylation > protein S-acyltransferase (4)

Protein modification > lipidation > Cys-linked S-acylation > protein S-acyltransferase (4):
- MD02G1018500
- MD05G1051300
- MD15G1162500
- MD10G1058600
